Pathway: Nucleotide excision repair - Corynebacterium doosanense
KEGG pathway cdo03420
Organism: Corynebacterium doosanense (Prokaryotes > Bacteria > Actinomycetota > Corynebacterium)
The steps and any description are KEGG's general ones. This genome's genes are matched to them by orthology.
Class: Genetic Information Processing > Replication and repair

[Genes]
- CDOO_04690: transcription-repair coupling factor [K03723; EC 5.6.2.4]
- CDOO_02560: excinuclease ABC subunit A [K03701]
- CDOO_06815: excinuclease ABC subunit A [K03701]
- CDOO_06785: excinuclease ABC subunit B [K03702]
- CDOO_07645: excinuclease ABC subunit C [K03703]
- CDOO_03770: DNA helicase II [K03657; EC 5.6.2.4]
- CDOO_03785: ATP-dependent DNA helicase [K03657; EC 5.6.2.4]
- CDOO_04210: ATP-dependent DNA helicase PcrA [K03657; EC 5.6.2.4]
- CDOO_06735: DNA polymerase I [K02335; EC 2.7.7.7]
- CDOO_06155: DNA ligase [K01972; EC 6.5.1.2]
- CDOO_04005: helicase [K10843; EC 5.6.2.4]
